Pathway: Nucleotide excision repair - Leclercia sp. W17
KEGG pathway lee03420
Organism: Leclercia sp. W17 (Prokaryotes > Bacteria > Enterobacteria > Leclercia)
Genes are placed on KEGG's reference pathway by orthology. The organism may not use every step.
Class: Genetic Information Processing > Replication and repair

Genes
* DVA44_14890: transcription-repair coupling factor [K03723; EC 5.6.2.4]
* DVA44_12210: excinuclease ABC subunit UvrA [K03701]
* DVA44_22295: excinuclease ABC subunit UvrA [K03701]
* DVA44_23960: excinuclease ABC subunit UvrA [K03701]
* uvrB (DVA44_16945): excinuclease ABC subunit B [K03702]
* DVA44_08430: excinuclease ABC subunit UvrC [K03703]
* DVA44_22705: DNA helicase II [K03657; EC 5.6.2.4]
* DVA44_23470: DNA polymerase I [K02335; EC 2.7.7.7]
* DVA44_00415: NAD-dependent DNA ligase LigB [K01972; EC 6.5.1.2]
* DVA44_06480: NAD-dependent DNA ligase LigA [K01972; EC 6.5.1.2]
